One subsystem of AGORA2 Corynebacterium amycolatum SK46, a genome-scale metabolic model of Corynebacterium amycolatum SK46, version 2.01: 16 reactions and 15 genes.

1. Deoxyribokinase, EC 2.7.1.15
   ATP + 2-deoxy-D-ribose -> 2-deoxy-D-ribose 5-phosphate(2-) + ADP + H+  (cytosol)
   Genes: g.2252.peg.406 or g.2252.peg.1113

2. 2-Deoxy-D-ribose-5-phosphate acetaldehyde-lyase, EC 4.1.2.4
   2-deoxy-D-ribose 5-phosphate(2-) <-> Acetaldehyde + Glyceraldehyde 3-phosphate  (cytosol)
   Genes: g.2252.peg.956

3. Transaldolase, EC 2.2.1.2
   Glyceraldehyde 3-phosphate + Sedoheptulose 7-phosphate <-> D-Erythrose 4-phosphate + D-Fructose 6-phosphate  (cytosol)
   Genes: 553204.6.1202_41.peg

4. Sedoheptulose 1,7-bisphosphate D-glyceraldehyde-3-phosphate-lyase, EC 4.1.2.13
   Sedoheptulose 1,7-bisphosphate <-> Dihydroxyacetone phosphate + D-Erythrose 4-phosphate  (cytosol)
   Genes: g.2252.peg.1449

5. Transketolase, EC 2.2.1.1
   D-Erythrose 4-phosphate + D-xylulose 5-phosphate(2-) <-> D-Fructose 6-phosphate + Glyceraldehyde 3-phosphate  (cytosol)
   Genes: 553204.6.1203_42.peg

6. Transketolase, EC 2.2.1.1
   alpha-D-Ribose 5-phosphate + D-xylulose 5-phosphate(2-) <-> Glyceraldehyde 3-phosphate + Sedoheptulose 7-phosphate  (cytosol)
   Genes: 553204.6.1203_42.peg

7. ATPSedoheptulose 7-phosphate 1-phosphotransferase, EC 2.7.1.11
   ATP + Sedoheptulose 7-phosphate -> ADP + H+ + Sedoheptulose 1,7-bisphosphate  (cytosol)
   Genes: g.2252.peg.1209

8. beta-D-Glucose-6-phosphateNADP+ 1-oxoreductase, EC 1.1.1.49
   beta-D-glucose 6-phosphate + NADP+ <-> 6-phospho-D-glucono-1,5-lactone + H+ + NADPH  (cytosol)
   Genes: 553204.6.1198_46.peg

9. Glucose 6-Phosphate Dehydrogenase, EC 1.1.1.363, 1.1.1.49
   D-Glucose 6-phosphate + NADP+ <-> 6-phospho-D-glucono-1,5-lactone + H+ + NADPH  (cytosol)
   Genes: 553204.6.1198_46.peg

10. 6-Phosphogluconolactonase, EC 3.1.1.31
   6-phospho-D-glucono-1,5-lactone + H2O -> 6-Phospho-D-gluconate + H+  (cytosol)
   Genes: 553204.6.1196_31.peg

11. Phosphogluconate Dehydrogenase, EC 1.1.1.351, 1.1.1.44
   6-Phospho-D-gluconate + NADP+ -> CO2 + NADPH + D-ribulose 5-phosphate(2-)  (cytosol)
   Genes: 553204.6.1571_18.peg

12. Ribulose 5-Phosphate 3-Epimerase, EC 5.1.3.1
   D-ribulose 5-phosphate(2-) <-> D-xylulose 5-phosphate(2-)  (cytosol)
   Genes: g.2252.peg.878 or g.2252.peg.1783

13. Ribose-5-Phosphate Isomerase, EC 5.3.1.6
   alpha-D-Ribose 5-phosphate <-> D-ribulose 5-phosphate(2-)  (cytosol)
   Genes: 553204.6.1470_40.peg

14. Phosphopentomutase, EC 5.4.2.-, 5.4.2.2, 5.4.2.7
   alpha-D-Ribose 1-phosphate <-> alpha-D-Ribose 5-phosphate  (cytosol)
   Genes: g.2252.peg.737

15. Phosphoribosylpyrophosphate Synthetase, EC 2.7.6.1
   ATP + alpha-D-Ribose 5-phosphate <-> AMP + H+ + 5-Phospho-alpha-D-ribose 1-diphosphate  (cytosol)
   Genes: g.2252.peg.196

16. Ribokinase, EC 2.7.1.15
   ATP + D-ribose -> ADP + H+ + alpha-D-Ribose 5-phosphate  (cytosol)
   Genes: g.2252.peg.1113 or g.2252.peg.406

Genes: g.2252.peg.406, g.2252.peg.1113, g.2252.peg.956, g.2252.peg.1449, 553204.6.1198_46.peg, 553204.6.1571_18.peg, g.2252.peg.1209, 553204.6.1196_31.peg, g.2252.peg.737, g.2252.peg.196, g.2252.peg.878, g.2252.peg.1783, 553204.6.1470_40.peg, 553204.6.1202_41.peg, 553204.6.1203_42.peg

Subsystem: Pentose phosphate pathway